Carbohydrate-active enzymes of one genome, by CAZy family (locus or protein name [GenBank protein]).
Glycoside Hydrolases (GH) in 4 proteins; GlycosylTransferases (GT) in 31 proteins; Carbohydrate Esterases (CE) in 1 proteins; Carbohydrate-Binding Modules (CBM) in 1 proteins

GH23 (1): CARM_0788 (SlT) [QKF79701.1]
GH23+CBM50 (1): CARM_0719 (MltD) [QKF79632.1]
GH73 (1): CARM_0025 [QKF78988.1]
GHnc (1): CARM_0019 [QKF78984.1]
GT2 (7): CARM_1273 [QKF80168.1]; CARM_1275 [QKF80170.1]; CARM_0273 [QKF79229.1]; CARM_1274 [QKF80169.1]; CARM_1277 [QKF80172.1]; CARM_1256 (WaaV) [QKF80151.1]; CARM_0274 [QKF79230.1]
GT2+GT2 (1): CARM_1278 [QKF80173.1]
GT4 (4): CARM_1285 (PglJ) [QKF80180.1]; CARM_1272 [QKF80167.1]; CARM_1284 (PglH) [QKF80179.1]; CARM_1287 (PglA) [QKF80182.1]
GT9 (2): CARM_1280 (WaaC) [QKF80175.1]; CARM_1255 (WaaF) [QKF80150.1]
GT19 (1): CARM_1402 (LpxB) [QKF80295.1]
GT28 (1): CARM_0824 (MurG) [QKF79735.1]
GT30 (1): CARM_1023 (KdtA) [QKF79926.1]
GT32 (2): CARM_1271 [QKF80166.1]; CARM_1276 [QKF80171.1]
GT42 (1): CARM_1257 (CstI) [QKF80152.1]
GT51 (2): CARM_1092 (PbpA) [QKF79993.1]; CARM_1528 (PbpB) [QKF80408.1]
GT66 (1): CARM_1286 (PglB) [QKF80181.1]
GT107+GT107 (1): CARM_0289 (KpsC) [QKF79244.1]
GT119 (2): CARM_0671 (RodA) [QKF79586.1]; CARM_0597 (FtsW) [QKF79516.1]
GTnc (5): CARM_0707 [QKF79620.1]; CARM_0272 [QKF79228.1]; CARM_1351 (PseG) [QKF80244.1]; CARM_0310 [QKF79265.1]; CARM_1594 [QKF80470.1]
CE11 (1): CARM_0187 (LpxC) [QKF79144.1]

This is Campylobacter armoricus CCUG 73571.